# Protein homeostasis > ubiquitin-proteasome system > N-degron pathways > Pro/N-degron pathway > GID ubiquitination complex > component GID5

Organism: Cenchrus purpureus
Source: MapMan bin assignment (PLAZA 5.0)

Genes assigned to this bin (2):
- GWHGAORA043293
- GWHGAORA000234

Identifier: 19.2.1.3.1.5
Parent bin: Protein homeostasis > ubiquitin-proteasome system > N-degron pathways > Pro/N-degron pathway > GID ubiquitination complex
